ccrgem Chondrus 1.3: sucrose degradation II (sucrose synthase)
Organism: Chondrus crispus
4 reactions and 12 genes.

1. phosphoglucomutase (PHOSPHOGLUCMUT-RXN)
   α-D-glucopyranose 1-phosphate <-> D-glucopyranose 6-phosphate  (cytosol)
   Genes: (CHC_T00005896001_1) or (CHC_T00008779001_1) or (CHC_T00008779001) or (CHC_T00003000001_1)

2. glucose-6-phosphate isomerase (PGLUCISOM-RXN)
   D-glucopyranose 6-phosphate <-> β-D-fructofuranose 6-phosphate  (cytosol)
   Genes: (CHC_T00008268001_1) or (CHC_T00009370001_1) or (CHC_T00009370001)

3. ATP:D-fructose 6-phosphotransferase (FRUCTOKINASE-RXN)
   ATP + β-D-fructofuranose -> β-D-fructofuranose 6-phosphate + ADP + H+  (cytosol)
   Genes: (CHC_T00007969001_1) or (CHC_T00008037001_1)

4. UDPglucose pyrophosphorylase (GLUC1PURIDYLTRANS-RXN)
   H+ + α-D-glucopyranose 1-phosphate + UTP <-> UDP-α-D-glucose + diphosphate  (cytosol)
   Genes: (CHC_T00009281001_1) or (CHC_T00002564001_1) or (CHC_T00008779001_1) or (CHC_T00009281001)